One subsystem of EMBL GEMs Gayadomonas joobiniege G7, a genome-scale metabolic model of Gayadomonas joobiniege G7: 58 reactions and 22 genes.
The model file names no subsystems; reactions are grouped by the subsystem or pathway that their identifiers have in BiGG, VMH, KEGG or MetaCyc, so a group may be only a fragment of its pathway.

reaction | equation | compartment | EC | gene rule | PMID
Acyl-CoA dehydrogenase (butanoyl-CoA) | Butanoyl-CoA + FAD <-> Crotonoyl-CoA + FADH2 | cytosol | 1.3.99.3 | WP_017445482.1 | -
3-hydroxyacyl-CoA dehydratase (3-hydroxybutanoyl-CoA) | (S)-3-Hydroxybutanoyl-CoA <-> Crotonoyl-CoA + H2O | cytosol | 4.2.1.55 | WP_017444567.1 or WP_017445550.1 | -
Acyl-CoA dehydrogenase (hexanoyl-CoA) | FAD + Hexanoyl-CoA (n-C6:0CoA) <-> FADH2 + Trans-Hex-2-enoyl-CoA | cytosol | 1.3.99.3 | WP_017445482.1 | -
3-hydroxyacyl-CoA dehydratase (3-hydroxyhexanoyl-CoA) | (S)-3-Hydroxyhexanoyl-CoA <-> H2O + Trans-Hex-2-enoyl-CoA | cytosol | 4.2.1.74 | WP_017444567.1 or WP_017445550.1 | -
Acyl-CoA dehydrogenase (octanoyl-CoA) | FAD + Octanoyl-CoA (n-C8:0CoA) <-> FADH2 + Trans-Oct-2-enoyl-CoA | cytosol | 1.3.99.3 | WP_017445482.1 | -
3-hydroxyacyl-CoA dehydratase (3-hydroxyoctanoyl-CoA) | (S)-3-Hydroxyoctanoyl-CoA <-> H2O + Trans-Oct-2-enoyl-CoA | cytosol | 4.2.1.74 | WP_017444567.1 or WP_017445550.1 | -
Acyl-CoA dehydrogenase (dodecanoyl-CoA) | Dodecanoyl-CoA (n-C12:0CoA) + FAD -> Trans-Dodec-2-enoyl-CoA + FADH2 | cytosol | 1.3.99.3 | WP_017445482.1 | -
3-hydroxyacyl-CoA dehydratase (3-hydroxydodecanoyl-CoA) | (S)-3-Hydroxydodecanoyl-CoA <-> Trans-Dodec-2-enoyl-CoA + H2O | cytosol | 4.2.1.74 | WP_017444567.1 or WP_017445550.1 | -
Acyl-CoA dehydrogenase (tetradecanoyl-CoA) | FAD + Tetradecanoyl-CoA (n-C14:0CoA) <-> FADH2 + Trans-Tetradec-2-enoyl-CoA | cytosol | 1.3.99.3 | WP_017445482.1 | -
3-cis-2-trans-enoyl-CoA isomerase | Tetradecenoyl-CoA (n-C14:1CoA) <-> Trans-Tetradec-2-enoyl-CoA | cytosol | 5.3.3.8 | WP_017444567.1 or WP_017445326.1 | -
3-hydroxyacyl-CoA dehydratase (3-hydroxytetradecanoyl-CoA) | (S)-3-Hydroxytetradecanoyl-CoA <-> H2O + Trans-Tetradec-2-enoyl-CoA | cytosol | 4.2.1.74 | WP_017444567.1 or WP_017445550.1 | -
Acyl-CoA dehydrogenase (octadecanoyl-CoA) | FAD + Stearoyl-CoA (n-C18:0CoA) <-> FADH2 + Trans-Octadec-2-enoyl-CoA | cytosol | - | WP_017445482.1 | -
3-cis-2-trans-enoyl-CoA isomerase | Octadecenoyl-CoA (n-C18:1CoA) <-> Trans-Octadec-2-enoyl-CoA | cytosol | 5.3.3.8 | WP_017444567.1 or WP_017445326.1 | -
3-hydroxyacyl-CoA dehydratase (3-hydroxyoctadecanoyl-CoA) | (S)-3-Hydroxyoctadecanoyl-CoA <-> H2O + Trans-Octadec-2-enoyl-CoA | cytosol | 4.2.1.134 | WP_017444567.1 or WP_017445550.1 | -
3-cis-2-trans-enoyl-CoA isomerase | Hexadecenoyl-CoA (n-C16:1CoA) <-> Trans-Hexadec-2-enoyl-CoA | cytosol | 5.3.3.8 | WP_017444567.1 or WP_017445326.1 | -
Acyl-CoA dehydrogenase (hexadecanoyl-CoA) | FAD + Palmitoyl-CoA (n-C16:0CoA) <-> FADH2 + Trans-Hexadec-2-enoyl-CoA | cytosol | 1.3.99.3 | WP_017445482.1 | -
3-hydroxyacyl-CoA dehydratase (3-hydroxyhexadecanoyl-CoA) | (S)-3-Hydroxyhexadecanoyl-CoA <-> H2O + Trans-Hexadec-2-enoyl-CoA | cytosol | 4.2.1.74 | WP_017444567.1 or WP_017445550.1 | -
Acetyl-CoA C-acetyltransferase | 2 Acetyl-CoA <-> Acetoacetyl-CoA + CoA | cytosol | 2.3.1.9 | WP_017444566.1 or WP_017445551.1 | -
3-hydroxyacyl-CoA dehydrogenase (acetoacetyl-CoA) | Acetoacetyl-CoA + H+ + NADH <-> (S)-3-Hydroxybutanoyl-CoA + NAD+ | cytosol | 1.1.1.35 | WP_017444567.1 or WP_017445550.1 | -
3-hydroxyacyl-CoA dehydrogenase (acetoacetyl-CoA) | (S)-3-Hydroxybutanoyl-CoA + NAD+ -> Acetoacetyl-CoA + H+ + NADH | cytosol | 1.1.1.35 | WP_017444567.1 or WP_017445326.1 or WP_017445550.1 | -
3-ketoacyl-CoA thiolase | Acetoacetyl-CoA + CoA -> 2 Acetyl-CoA | cytosol | 2.3.1.9 | WP_017444566.1 or WP_017445551.1 | -
Acetyl-CoA C-acyltransferase (butanoyl-CoA) (r) | Acetyl-CoA + Butanoyl-CoA <-> 3-Oxohexanoyl-CoA + CoA | cytosol | 2.3.1.9 | WP_017444566.1 or WP_017445551.1 | -
3-hydroxyacyl-CoA dehydrogenase (3-oxohexanoyl-CoA) | 3-Oxohexanoyl-CoA + H+ + NADH <-> (S)-3-Hydroxyhexanoyl-CoA + NAD+ | cytosol | 1.1.1.35 | WP_017444567.1 or WP_017445550.1 | -
3-hydroxyacyl-CoA dehydrogenase (3-oxohexanoyl-CoA) | (S)-3-Hydroxyhexanoyl-CoA + NAD+ -> 3-Oxohexanoyl-CoA + H+ + NADH | cytosol | 1.1.1.35 | WP_017444567.1 or WP_017445326.1 or WP_017445550.1 | -
Acetyl-CoA C-acyltransferase (hexanoyl-CoA) (r) | Acetyl-CoA + Hexanoyl-CoA (n-C6:0CoA) <-> 3-Oxooctanoyl-CoA + CoA | cytosol | 2.3.1.9 | WP_017444566.1 or WP_017445551.1 | -
3-hydroxyacyl-CoA dehydrogenase (3-oxooctanoyl-CoA) | 3-Oxooctanoyl-CoA + H+ + NADH <-> (S)-3-Hydroxyoctanoyl-CoA + NAD+ | cytosol | 1.1.1.35 | WP_017444567.1 or WP_017445550.1 | -
3-hydroxyacyl-CoA dehydrogenase (3-oxooctanoyl-CoA) | (S)-3-Hydroxyoctanoyl-CoA + NAD+ -> 3-Oxooctanoyl-CoA + H+ + NADH | cytosol | 1.1.1.35 | WP_017444567.1 or WP_017445326.1 or WP_017445550.1 | -
Acetyl-CoA C-acyltransferase (octanoyl-CoA) (r) | Acetyl-CoA + Octanoyl-CoA (n-C8:0CoA) <-> 3-Oxodecanoyl-CoA + CoA | cytosol | 2.3.1.9 | WP_017444566.1 or WP_017445551.1 | -
3-hydroxyacyl-CoA dehydrogenase (3-oxodecanoyl-CoA) | 3-Oxodecanoyl-CoA + H+ + NADH <-> (S)-3-Hydroxydecanoyl-CoA + NAD+ | cytosol | 1.1.1.35 | WP_017444567.1 or WP_017445550.1 | -
3-hydroxyacyl-CoA dehydratase (3-hydroxydecanoyl-CoA) | (S)-3-Hydroxydecanoyl-CoA <-> Trans-Dec-2-enoyl-CoA + H2O | cytosol | 4.2.1.74 | WP_017444567.1 or WP_017445550.1 | -
Acyl-CoA dehydrogenase (decanoyl-CoA) | Decanoyl-CoA (n-C10:0CoA) + FAD <-> Trans-Dec-2-enoyl-CoA + FADH2 | cytosol | 1.3.99.3 | WP_017445482.1 | -
3-hydroxyacyl-CoA dehydrogenase (3-oxodecanoyl-CoA) | (S)-3-Hydroxydecanoyl-CoA + NAD+ -> 3-Oxodecanoyl-CoA + H+ + NADH | cytosol | 1.1.1.35 | WP_017444567.1 or WP_017445326.1 or WP_017445550.1 | -
Acetyl-CoA C-acyltransferase (dodecanoyl-CoA) (r) | Acetyl-CoA + Dodecanoyl-CoA (n-C12:0CoA) <-> 3-Oxotetradecanoyl-CoA + CoA | cytosol | 2.3.1.9 | WP_017444566.1 or WP_017445551.1 | -
3-hydroxyacyl-CoA dehydrogenase (3-oxotetradecanoyl-CoA) | 3-Oxotetradecanoyl-CoA + H+ + NADH <-> (S)-3-Hydroxytetradecanoyl-CoA + NAD+ | cytosol | 1.1.1.35 | WP_017444567.1 or WP_017445550.1 | -
3-hydroxyacyl-CoA dehydrogenase (3-oxotetradecanoyl-CoA) | (S)-3-Hydroxytetradecanoyl-CoA + NAD+ -> 3-Oxotetradecanoyl-CoA + H+ + NADH | cytosol | 1.1.1.35 | WP_017444567.1 or WP_017445326.1 or WP_017445550.1 | -
Acetyl-CoA C-acyltransferase (tetradecanoyl-CoA) (r) | Acetyl-CoA + Tetradecanoyl-CoA (n-C14:0CoA) <-> 3-Oxohexadecanoyl-CoA + CoA | cytosol | 2.3.1.9 | WP_017444566.1 or WP_017445551.1 | -
3-hydroxyacyl-CoA dehydrogenase (3-oxohexadecanoyl-CoA) | 3-Oxohexadecanoyl-CoA + H+ + NADH <-> (S)-3-Hydroxyhexadecanoyl-CoA + NAD+ | cytosol | 1.1.1.35 | WP_017444567.1 or WP_017445550.1 | -
3-hydroxyacyl-CoA dehydrogenase (3-oxohexadecanoyl-CoA) | (S)-3-Hydroxyhexadecanoyl-CoA + NAD+ -> 3-Oxohexadecanoyl-CoA + H+ + NADH | cytosol | 1.1.1.35 | WP_017444567.1 or WP_017445326.1 or WP_017445550.1 | -
Acetyl-CoA acyltransferase (hexadecanoyl-CoA), (r) | 3-Oxooctadecanoyl-CoA + CoA <-> Acetyl-CoA + Palmitoyl-CoA (n-C16:0CoA) | cytosol | - | WP_017444566.1 or WP_017445551.1 | -
Acetyl-CoA carboxylase | Acetyl-CoA + ATP + Bicarbonate -> ADP + H+ + Malonyl-CoA + Phosphate | cytosol | 6.4.1.2 | WP_017443689.1 and WP_017445710.1 and WP_017445968.1 and WP_026052479.1 | -
Malonyl-CoA-ACP transacylase | Acyl carrier protein + Malonyl-CoA <-> CoA + Malonyl-[acyl-carrier protein] | cytosol | 2.3.1.86 | WP_017444729.1 or (WP_017444729.1 and WP_017444731.1) | -
Fatty acid biosynthesis (n-C14:0) | Acetoacetyl-ACP + 17 H+ + 5 Malonyl-[acyl-carrier protein] + 12 NADPH -> 5 Acyl carrier protein + 5 CO2 + 6 H2O + Myristoyl-ACP (n-C14:0ACP) + 12 NADP+ | cytosol | - | - | -
Acetyl-CoA ACP transacylase | Acyl carrier protein + Acetyl-CoA <-> Acetyl-ACP + CoA | cytosol | 2.3.1.86 | WP_017444728.1 or WP_017445972.1 or (WP_017444728.1 and WP_017444731.1) | -
Beta-ketoacyl-ACP synthase | Acetyl-ACP + H+ + Malonyl-[acyl-carrier protein] -> Acyl carrier protein + Acetoacetyl-ACP + CO2 | cytosol | 2.3.1.86 | WP_017444732.1 or WP_017445972.1 | -
Phosphatidic acid synthase (Ecoli) | Glycerol 3-phosphate + 0.14 Cis-hexadec-9-enoyl-[acyl-carrier protein] (n-C16:1) + 0.04 Myristoyl-ACP (n-C14:0ACP) + Cis-octadec-11-enoyl-[acyl-carrier protein] (n-C18:1) + 0.72 Palmitoyl-ACP (n-C16:0ACP) + 0.1 Cis-tetradec-7-enoyl-[acyl-carrier protein] (n-C14:1) -> 2 Acyl carrier protein + 0.02 Phosphatidate (E.coli) | cytosol | - | WP_017443748.1 and WP_017444740.1 | -
CDP-Diacylglycerol synthetase (Ecoli) | CTP + H+ + 0.02 Phosphatidate (E.coli) <-> Diphosphate + 0.02 CDPdiacylglycerol (E coli) | cytosol | - | WP_017445721.1 | -
Phosphatidylglycerol synthase (Ecoli) | Glycerol 3-phosphate + 0.02 CDPdiacylglycerol (E coli) <-> CMP + H+ + 0.02 Phosphatidylglycerophosphate (Ecoli) | cytosol | - | WP_017444621.1 | -
Phosphatidylglycerol phosphate phosphatase (Ecoli) | H2O + 0.02 Phosphatidylglycerophosphate (Ecoli) -> Phosphate + 0.02 Phosphatidylglycerol (Ecoli) | cytosol | 3.1.3.27 | WP_017444831.1 | -
Phosphatidylserine syntase (Ecoli) | L-Serine + 0.02 CDPdiacylglycerol (E coli) <-> CMP + H+ + 0.02 Phosphatidylserine (Ecoli) | cytosol | - | - | -
Phosphatidylserine decarboxylase (Ecoli) | H+ + 0.02 Phosphatidylserine (Ecoli) -> CO2 + 0.02 Phosphatidylethanolamine (ecoli) | cytosol | 4.1.1.65 | WP_017444794.1 | -
Beta-ketoacyl-ACP synthase (2) | Acetyl-CoA + H+ + Malonyl-[acyl-carrier protein] -> Acetoacetyl-ACP + CO2 + CoA | cytosol | 2.3.1.180 | WP_017444728.1 | -
3-hydroxy-myristoyl-ACP synthesis | Dodecanoyl-ACP (n-C12:0ACP) + 2 H+ + Malonyl-[acyl-carrier protein] + NADPH -> (R)-3-Hydroxytetradecanoyl-[acyl-carrier protein] + Acyl carrier protein + CO2 + NADP+ | cytosol | - | (WP_017444730.1 and WP_017444732.1) or (WP_017444730.1 and WP_017445972.1) | -
Malonyl-ACP decarboxylase | H+ + Malonyl-[acyl-carrier protein] -> Acetyl-ACP + CO2 | cytosol | 4.1.1.87 | WP_017445972.1 | -
Acetyl-CoA C-acyltransferase (decanoyl-CoA) (r) | 3-Oxododecanoyl-CoA + CoA -> Acetyl-CoA + Decanoyl-CoA (n-C10:0CoA) | cytosol | 2.3.1.9 | WP_017444566.1 or WP_017445551.1 | -
3-hydroxyacyl-CoA dehydrogenase (3-oxododecanoyl-CoA) | 3-Oxododecanoyl-CoA + H+ + NADH <-> (S)-3-Hydroxydodecanoyl-CoA + NAD+ | cytosol | 1.1.1.35 | WP_017444567.1 or WP_017445550.1 | -
3-hydroxyacyl-CoA dehydrogenase (3-oxododecanoyl-CoA) | (S)-3-Hydroxydodecanoyl-CoA + NAD+ -> 3-Oxododecanoyl-CoA + H+ + NADH | cytosol | 1.1.1.35 | WP_017444567.1 or WP_017445326.1 or WP_017445550.1 | -
3-hydroxyacyl-CoA dehydrogenase (3-oxooctadecanoyl-CoA), peroxisomal | 3-Oxooctadecanoyl-CoA + H+ + NADH <-> (S)-3-Hydroxyoctadecanoyl-CoA + NAD+ | cytosol | 1.1.1.35 | WP_017444567.1 or WP_017445550.1 | -
3-hydroxyacyl-CoA dehydrogenase (3-oxooctadecanoyl-CoA) | (S)-3-Hydroxyoctadecanoyl-CoA + NAD+ -> 3-Oxooctadecanoyl-CoA + H+ + NADH | cytosol | 1.1.1.35 | WP_017444567.1 or WP_017445326.1 or WP_017445550.1 | -

Subsystem: Membrane Lipid Metabolism